A KEGG organism pathway
Organism: Parabacteroides johnsonii (Prokaryotes > Bacteria > Bacteroidota > Parabacteroides)
Projected from a reference pathway through KEGG orthologs, so not all of it need apply to this organism.

[Reactions]
- L-Aspartate => L-Asparagine. ATP + L-Aspartate + Ammonia <=> AMP + Diphosphate + L-Asparagine (R00483, EC 6.3.1.1). Catalysed by aspartate--ammonia ligase: asnA (LK449_00495).
- L-Asparagine => L-Aspartate. L-Asparagine + H2O <=> L-Aspartate + Ammonia (R00485, EC 3.5.1.1). Catalysed by L-asparaginase: LK449_08665, LK449_08895.
- Dhurrin => (S)-4-Hydroxymandelonitrile. Dhurrin + H2O <=> (S)-4-Hydroxymandelonitrile + beta-D-Glucose (R10035, EC 3.2.1.21). Catalysed by beta-glucosidase: LK449_09705, LK449_14555.
- Glycine <=> L-Serine. 5,10-Methylenetetrahydrofolate + Glycine + H2O <=> Tetrahydrofolate + L-Serine (R00945, EC 2.1.2.1). Catalysed by glycine hydroxymethyltransferase: LK449_07645.
- Prunasin => Mandelonitrile. Prunasin + H2O <=> Mandelonitrile + D-Glucose (R02558, EC 3.2.1.21). Catalysed by beta-glucosidase: LK449_09705, LK449_14555.
- Amygdalin => Prunasin. Prunasin + D-Glucose <=> Amygdalin + H2O (R02985, EC 3.2.1.21). Catalysed by beta-glucosidase: LK449_09705, LK449_14555.
- Lotaustralin => (2R)-2-Hydroxy-2-methylbutanenitrile. Lotaustralin + H2O <=> (2R)-2-Hydroxy-2-methylbutanenitrile + beta-D-Glucose (R10039, EC 3.2.1.21). Catalysed by beta-glucosidase: LK449_09705, LK449_14555.
- Linamarin => Acetone cyanohydrin. Linamarin + H2O <=> Acetone cyanohydrin + beta-D-Glucose (R10040, EC 3.2.1.21). Catalysed by beta-glucosidase: LK449_09705, LK449_14555.

This pathway is Cyanoamino acid metabolism - Parabacteroides johnsonii.
KEGG pathway pjo00460
Class: Metabolism > Metabolism of other amino acids
